Pathway: RNA degradation - Streptococcus koreensis
KEGG pathway ski03018
Organism: Streptococcus koreensis (Prokaryotes > Bacteria > Bacilli > Streptococcus)
Genes are placed on KEGG's reference pathway by orthology. The organism may not use every step.
Class: Genetic Information Processing > Folding, sorting and degradation

The correct processing, quality control and turnover of cellular RNA molecules are critical to many aspects in the expression of genetic information. In eukaryotes, two major pathways of mRNA decay exist and both pathways are initiated by poly(A) shortening of the mRNA. In the 5' to 3' pathway, this is followed by decapping which then permits the 5' to 3' exonucleolytic degradation of transcripts. In the 3' to 5' pathway, the exosome, a large multisubunit complex, plays a key role. The exosome exists in archaeal cells, too. In bacteria, endoribonuclease E, a key enzyme involved in RNA decay and processing, organizes a protein complex called degradosome. RNase E or R interacts with the phosphate-dependent exoribonuclease polynucleotide phosphorylase, DEAD-box helicases, and additional factors in the RNA-degrading complex.

[Genes]
* D7D50_06510: phosphopyruvate hydratase [K01689; EC 4.2.1.11]
* pnp (D7D50_04630): polyribonucleotide nucleotidyltransferase [K00962; EC 2.7.7.8]
* rnr (D7D50_06090): ribonuclease R [K12573; EC 3.1.13.1]
* D7D50_09715: DEAD/DEAH box helicase [K05592; EC 5.6.2.7]
* D7D50_00550: ribonuclease Y [K18682; EC 3.1.-.-]
* D7D50_03940: ribonuclease J [K12574; EC 3.1.-.-]
* D7D50_04180: ribonuclease J [K12574; EC 3.1.-.-]
* pfkA (D7D50_09180): 6-phosphofructokinase [K00850; EC 2.7.1.11]
* dnaK (D7D50_04895): molecular chaperone DnaK [K04043]
* groL (D7D50_01890): chaperonin GroEL [K04077; EC 5.6.1.7]
